One subsystem of AGORA2 Bacteroides nordii ERR2221135, a genome-scale metabolic model of Bacteroides nordii ERR2221135, version 2.01: 4 reactions and 9 genes.

reaction | equation | compartment | EC | gene rule | PMID
Oxaloacetate Decarboxylase | H+ + Oxaloacetate -> CO2 + Pyruvate | cytosol | 1.1.1.38, 1.1.1.40, 4.1.1.-, 4.1.1.3 | ERR2221135.contigs.RAST.CDS.727 or (ERR2221135.contigs.RAST.CDS.4440 or ERR2221135.contigs.RAST.CDS.726) or (ERR2221135.contigs.RAST.CDS.3657 or ERR2221135.contigs.RAST.CDS.3985 or ERR2221135.contigs.RAST.CDS.725) | -
ATP:(R)-Glycerate 3-Phosphotransferase Ec:2.7.1.31 | ATP + D-glycerate -> 3-Phospho-D-glycerate + ADP + H+ | cytosol | 2.7.1.31 | ERR2221135.contigs.RAST.CDS.3390 or ERR2221135.contigs.RAST.CDS.956 | -
Isocitrate:NADP+ Oxidoreductase (Decarboxylating) Ec:1.1.1.42 | Isocitrate + NADP+ <-> oxalatosuccinate(3-) + H+ + NADPH | cytosol | 1.1.1.42 | ERR2221135.contigs.RAST.CDS.3159 | -
Oxalosuccinate:NADP+ Oxidoreductase (Decarboxylating) Ec:1.1.1.42 | oxalatosuccinate(3-) + H+ -> 2-Oxoglutarate + CO2 | cytosol | 1.1.1.42 | ERR2221135.contigs.RAST.CDS.3159 | -

Subsystem: Unassigned